Redox homeostasis > glutathione-based redox regulation > glutathione S-transferase activities > class theta glutathione S-transferase
Brassica napus, MapMan bin assignment (PLAZA 5.0)

Identifier: 10.3.3.2
Parent bin: Redox homeostasis > glutathione-based redox regulation > glutathione S-transferase activities

Genes assigned to this bin (4):
A04p14390 A07p20720 C04p48300 C06p19670
